One subsystem of EMBL GEMs Treponema pedis str T A4, a genome-scale metabolic model of Treponema pedis str T A4: 4 reactions and 5 genes.
The model file names no subsystems; reactions are grouped by the subsystem or pathway that their identifiers have in BiGG, VMH, KEGG or MetaCyc, so a group may be only a fragment of its pathway.

- NAD+ + NADPH => NADH + NADP+ in the cytosol. NAD transhydrogenase (EC 1.6.1.3), encoded by (WP_020965508.1 and WP_024465737.1) or (WP_020965508.1 and WP_024465737.1 and WP_024465738.1).
- NADH [cytosol] + NADP+ [cytosol] + 2 H+ [extracellular space] => 2 H+ [cytosol] + NAD+ [cytosol] + NADPH [cytosol]. NAD(P) transhydrogenase (EC 1.6.1.1), encoded by WP_020965508.1 and WP_024465737.1.
- NADH [cytosol] + NADP+ [cytosol] + 2 H+ [periplasm] => 2 H+ [cytosol] + NAD+ [cytosol] + NADPH [cytosol]. NAD(P) transhydrogenase (periplasm) (EC 1.6.1.1), encoded by WP_020965508.1 and WP_024465737.1.
- H+ + NADPH + Oxidized thioredoxin => NADP+ + Reduced thioredoxin in the cytosol. Thioredoxin reductase (NADPH) (EC 1.8.1.9), encoded by WP_020965021.1 or WP_080653106.1.

Genes: WP_020965508.1, WP_024465737.1, WP_024465738.1, WP_020965021.1, WP_080653106.1

Subsystem: Oxidative Phosphorylation